Organism: Magnolia biondii
Source: MapMan bin assignment (PLAZA 5.0)

Subgroup 1 (2):
MBI16_g12469_MAGBIO MBI16_g27576_MAGBIO

Subgroup 2 (1):
MBI19_g04671_MAGBIO

Subgroup 3 (1):
MBI15_g46693_MAGBIO

MapMan bin: Cytoskeleton organisation > microfilament network > actin-membrane compartment interaction > NET-type actin-membrane nexus protein families
Identifier: 20.2.5.1
Parent bin: Cytoskeleton organisation > microfilament network > actin-membrane compartment interaction
Child terms with annotated genes: Cytoskeleton organisation > microfilament network > actin-membrane compartment interaction > NET-type actin-membrane nexus protein families > actin-binding protein (NET2) (2); Cytoskeleton organisation > microfilament network > actin-membrane compartment interaction > NET-type actin-membrane nexus protein families > actin-binding protein (NET3) (1); Cytoskeleton organisation > microfilament network > actin-membrane compartment interaction > NET-type actin-membrane nexus protein families > actin-binding protein (NET4) (1)
